Organism: Podospora anserina S mat+. Proteins placed by automatic annotation (unreviewed entries).

Member: thymidylate synthase (EC 2.1.1.45). Genes: B2AER4
  dUMP + (6R)-5,10-methylene-5,6,7,8-tetrahydrofolate = 7,8-dihydrofolate + dTMP [RHEA:12104]

Pathway: dTTP biosynthesis (pyrimidine metabolism) in Podospora anserina S mat+.
